AGORA2 Proteus vulgaris KCTC 2579: Lysine metabolism
Organism: Proteus vulgaris KCTC 2579
7 reactions and 6 genes.
Reactions are grouped by the subsystem they have in other AGORA2 strains.

- H2O + N6-Acetyl-LL-2,6-diaminoheptanedioate <-> LL-2,6-Diaminoheptanedioate + Acetate in the cytoplasm. N-acetyl-L,L-diaminopimelate deacetylase (EC 3.5.1.47), encoded by Proteus_vulgaris_KCTC_2579__.RAST.CDS.3138.
- LL-2,6-Diaminoheptanedioate <-> meso-2,6-Diaminoheptanedioate in the cytoplasm. diaminopimelate epimerase (EC 5.1.1.7), encoded by Proteus_vulgaris_KCTC_2579__.RAST.CDS.3296.
- L-2-Amino-6-oxopimelate -> H2O + H+ + 2,3,4,5-Tetrahydrodipicolinate in the cytoplasm. L-2-Amino-6-oxopimelate conversion to 2,3,4,5-Tetrahydrodipicolinate (spontaneous), no gene assigned.
- H2O + Succinyl-CoA + 2,3,4,5-Tetrahydrodipicolinate -> CoA + N-Succinyl-2-L-amino-6-oxoheptanedioate in the cytoplasm. tetrahydrodipicolinate succinylase (EC 2.3.1.117), encoded by Proteus_vulgaris_KCTC_2579__.RAST.CDS.2374.
- 2-Oxoglutarate + N-Succinyl-LL-2,6-diaminoheptanedioate <-> L-glutamate + N-Succinyl-2-L-amino-6-oxoheptanedioate in the cytoplasm. succinyldiaminopimelate transaminase (EC 2.6.1.17), encoded by Proteus_vulgaris_KCTC_2579__.RAST.CDS.2739.
- L-lysine <-> (3S)-3,6-Diaminohexanoate in the cytoplasm. Lysine 2,3-aminomutase (EC 5.4.3.2), encoded by Proteus_vulgaris_KCTC_2579__.RAST.CDS.2556.
- H2O + N-Succinyl-LL-2,6-diaminoheptanedioate -> LL-2,6-Diaminoheptanedioate + Succinate in the cytoplasm. succinyl-diaminopimelate desuccinylase (EC 3.5.1.18), encoded by Proteus_vulgaris_KCTC_2579__.RAST.CDS.451.

Genes: Proteus_vulgaris_KCTC_2579__.RAST.CDS.3138, Proteus_vulgaris_KCTC_2579__.RAST.CDS.3296, Proteus_vulgaris_KCTC_2579__.RAST.CDS.2556, Proteus_vulgaris_KCTC_2579__.RAST.CDS.451, Proteus_vulgaris_KCTC_2579__.RAST.CDS.2739, Proteus_vulgaris_KCTC_2579__.RAST.CDS.2374